Chorismate biosynthesis in Paramuribaculum intestinale

Class: Metabolic intermediate biosynthesis. Proteins placed by automatic annotation (unreviewed entries).

Sub-pathway: chorismate from D-erythrose 4-phosphate and phosphoenolpyruvate
Step 3 of 7: 3-dehydroquinate dehydratase (EC 4.2.1.10). Genes: aroQ (C5O25_03440, A0A2V1J108)
  3-dehydroquinate = 3-dehydroshikimate + H2O [RHEA:21096]
Step 5 of 7: shikimate kinase (EC 2.7.1.71). Genes: aroK (C5O25_03690, A0A2V1IUS0)
  shikimate + ATP = 3-phosphoshikimate + ADP + H(+) [RHEA:13121]
Step 6 of 7: 3-phosphoshikimate 1-carboxyvinyltransferase (EC 2.5.1.19). Genes: C5O25_06310 (A0A2V1IXS6)
  3-phosphoshikimate + phosphoenolpyruvate = 5-O-(1-carboxyvinyl)-3-phosphoshikimate + phosphate [RHEA:21256]
Step 7 of 7: chorismate synthase (EC 4.2.3.5). Genes: aroC (C5O25_08440, A0A2V1IR82)
  5-O-(1-carboxyvinyl)-3-phosphoshikimate = chorismate + phosphate [RHEA:21020]
